Protoheme biosynthesis in Mycobacterium intermedium

Class: Porphyrin-containing compound metabolism. Proteins placed by automatic annotation (unreviewed entries).

Member: coproporphyrinogen III oxidase (coproporphyrin-forming) (EC 1.3.3.15). Genes: BST27_17210 (A0A1E3SE67)
  coproporphyrinogen III + 3 O2 = coproporphyrin III + 3 H2O2 [RHEA:43436]
Member: coproporphyrin ferrochelatase (EC 4.99.1.9). Genes: cpfC (BST27_19855, A0A1E3S749)
  Fe-coproporphyrin III + 2 H(+) = coproporphyrin III + Fe(2+) [RHEA:49572]
